RNA processing > mRNA silencing > miRNA pathway > pri-miRNA recruitment factor (STV1)
Chenopodium quinoa, MapMan bin assignment (PLAZA 5.0)

Identifier: 16.9.2.3
Parent bin: RNA processing > mRNA silencing > miRNA pathway

Genes assigned to this bin (4):
AUR62010637, LOC110729679, LOC110702491, AUR62016002
